UMP biosynthesis via de novo pathway in Pseudokineococcus lusitanus

Class: Pyrimidine metabolism. Proteins placed by automatic annotation (unreviewed entries).

Sub-pathway: (S)-dihydroorotate from bicarbonate
Step 1 of 3: carbamoyl-phosphate synthase (glutamine-hydrolyzing) (EC 6.3.5.5); glutaminase (EC 3.5.1.2). Genes: carA (EDC03_3047, A0A3N1G982)
  hydrogencarbonate + L-glutamine + 2 ATP + H2O = carbamoyl phosphate + L-glutamate + 2 ADP + phosphate + 2 H(+) [RHEA:18633]
  L-glutamine + H2O = L-glutamate + NH4(+) [RHEA:15889]
Step 1 of 3: carbamoyl-phosphate synthase (glutamine-hydrolyzing) (EC 6.3.5.5); carbamoyl-phosphate synthase (ammonia) (EC 6.3.4.16). Genes: carB (EDC03_3046, A0A3N1G977)
  hydrogencarbonate + L-glutamine + 2 ATP + H2O = carbamoyl phosphate + L-glutamate + 2 ADP + phosphate + 2 H(+) [RHEA:18633]
  hydrogencarbonate + NH4(+) + 2 ATP = carbamoyl phosphate + 2 ADP + phosphate + 2 H(+) [RHEA:18029]
Step 2 of 3: aspartate carbamoyltransferase (EC 2.1.3.2). Genes: pyrB (EDC03_3050, A0A3N1G9B0)
  carbamoyl phosphate + L-aspartate = N-carbamoyl-L-aspartate + phosphate + H(+) [RHEA:20013]
Step 3 of 3: dihydroorotase (EC 3.5.2.3). Genes: pyrC (EDC03_3049, A0A3N1G9A0)
  (S)-dihydroorotate + H2O = N-carbamoyl-L-aspartate + H(+) [RHEA:24296]

Sub-pathway: UMP from orotate
Step 1 of 2: orotate phosphoribosyltransferase (EC 2.4.2.10). Genes: pyrE (EDC03_2782, A0A3N1GAJ4)
  orotidine 5'-phosphate + diphosphate = orotate + 5-phospho-alpha-D-ribose 1-diphosphate [RHEA:10380]
Step 2 of 2: orotidine-5'-phosphate decarboxylase (EC 4.1.1.23). Genes: EDC03_3043 (A0A3N1G9A2)
  orotidine 5'-phosphate + H(+) = UMP + CO2 [RHEA:11596]

Not placed at a step:
Member. Genes: pyrD (EDC03_3044, A0A3N1G9A5)
  (S)-dihydroorotate + A = orotate + AH2 [RHEA:18073]
